MapMan bin: Coenzyme metabolism > chlorophyll metabolism > chlorophyll biosynthesis > chlorophyllide a oxygenase (CAO)
Species: Punica granatum
Database: MapMan bin assignment (PLAZA 5.0)
Identifier: 7.13.1.6
Parent bin: Coenzyme metabolism > chlorophyll metabolism > chlorophyll biosynthesis

Genes assigned to this bin (1):
- PGR042G0804
